Chorismate biosynthesis in Meiothermus ruber DSM 1279

Class: Metabolic intermediate biosynthesis. Proteins placed by automatic annotation (unreviewed entries).

Sub-pathway: chorismate from D-erythrose 4-phosphate and phosphoenolpyruvate
Step 3 of 7: 3-dehydroquinate dehydratase (EC 4.2.1.10). Genes: aroQ (Mrub_2438, D3PM83)
  3-dehydroquinate = 3-dehydroshikimate + H2O [RHEA:21096]
Step 4 of 7: shikimate dehydrogenase (NADP(+)) (EC 1.1.1.25). Genes: aroE (Mrub_1819, A0A806CSY4)
  shikimate + NADP(+) = 3-dehydroshikimate + NADPH + H(+) [RHEA:17737]
Step 5 of 7: shikimate kinase (EC 2.7.1.71). Genes: aroK (Mrub_2745, D3PNU8)
  shikimate + ATP = 3-phosphoshikimate + ADP + H(+) [RHEA:13121]
Step 6 of 7: 3-phosphoshikimate 1-carboxyvinyltransferase (EC 2.5.1.19). Genes: aroA (Mrub_0479, D3PMT1)
  3-phosphoshikimate + phosphoenolpyruvate = 5-O-(1-carboxyvinyl)-3-phosphoshikimate + phosphate [RHEA:21256]
Step 7 of 7: chorismate synthase (EC 4.2.3.5). Genes: aroC (Mrub_2744, D3PNU7)
  5-O-(1-carboxyvinyl)-3-phosphoshikimate = chorismate + phosphate [RHEA:21020]
